AMP biosynthesis via de novo pathway in Pseudoscardovia suis

Class: Purine metabolism. Proteins placed by automatic annotation (unreviewed entries).

Sub-pathway: AMP from IMP
Step 1 of 2: adenylosuccinate synthase (EC 6.3.4.4). Genes: purA (PSSU_0894, A0A261EXW6)
  IMP + L-aspartate + GTP = N(6)-(1,2-dicarboxyethyl)-AMP + GDP + phosphate + 2 H(+) [RHEA:15753]
